Organism: Solanum tuberosum
Source: MapMan bin assignment (PLAZA 5.0)

Genes assigned to this bin (2):
- LOC102592355 (E3 ubiquitin-protein ligase COP1-like)
- LOC102605430 (E3 ubiquitin-protein ligase COP1-like)

MapMan bin: Protein homeostasis > ubiquitin-proteasome system > ubiquitin-fold protein conjugation > Cullin-based ubiquitylation complexes > CUL4-DDB1 E3 ubiquitin ligase complexes > substrate adaptor activities > COP1-SPA substrate adaptor subcomplex > component COP1
Identifier: 19.2.2.8.3.4.4.1
Parent bin: Protein homeostasis > ubiquitin-proteasome system > ubiquitin-fold protein conjugation > Cullin-based ubiquitylation complexes > CUL4-DDB1 E3 ubiquitin ligase complexes > substrate adaptor activities > COP1-SPA substrate adaptor subcomplex
